AGORA2 Clostridium niameyense DSM 100441: Pyrimidine synthesis
Organism: Clostridium niameyense DSM 100441
21 reactions and 11 genes.

reaction | equation | compartment | EC | gene rule | PMID
CBPS: Carbamoyl-Phosphate Synthase (Glutamine-Hydrolysing) | 2 ATP + L-glutamine + H2O + Bicarbonate => 2 ADP + Carbamoyl phosphate + L-glutamate + 2 H+ + phosphate | cytosol | 6.3.5.5 | BN1711_RS11770 | -
ASPCT: aspartate carbamoyltransferase | L-aspartate + Carbamoyl phosphate => N-Carbamoyl-L-aspartate + H+ + phosphate | cytosol | 2.1.3.2 | BN1711_RS02375 or BN1711_RS02380 | -
DHORTS: Dihydroorotase | (S)-dihydroorotate + H2O <=> N-Carbamoyl-L-aspartate + H+ | cytosol | 3.5.2.3 | BN1711_RS02385 or BN1711_RS09920 | -
CTPS2: CTP Synthase (Glutamine) | ATP + L-glutamine + H2O + UTP => ADP + CTP + L-glutamate + 2 H+ + phosphate | cytosol | 6.3.4.2 | BN1711_RS11770 | -
DHORD6: dihydoorotic acid dehydrogenase NAD | (S)-dihydroorotate + NAD+ <=> H+ + NADH + Orotate | cytosol | - | BN1711_RS02395 or BN1711_RS02400 | -
OROTPT: Orotidine-5-phosphate pyrophosphate phosphoribosyltransferase | Orotate + 5-Phospho-alpha-D-ribose 1-diphosphate => Orotidine 5-phosphate + Diphosphate | cytosol | 2.4.2.10 | BN1711_RS02405 | -
OMPDC: Orotidine-5-Phosphate Decarboxylase | H+ + Orotidine 5-phosphate => CO2 + UMP | cytosol | 4.1.1.23 | BN1711_RS02390 | -
URIK1: Uridine Kinase (ATP:Uridine) | ATP + Uridine => ADP + H+ + UMP | cytosol | 2.7.1.213, 2.7.1.48 | BN1711_RS05060 | -
URIK10: cytidine kinase (dCTP:Cytidine) | Cytidine + dCTP => CMP + dCDP + H+ | cytosol | 2.7.1.48 | BN1711_RS05060 or BN1711_RS11435 | -
URIK11: cytidine kinase (dUTP:Cytidine) | Cytidine + dUTP => CMP + dUDP + H+ | cytosol | 2.7.1.48 | BN1711_RS05060 or BN1711_RS11435 | -
URIK12: cytidine kinase (dATP:Cytidine) | Cytidine + dATP => CMP + dADP + H+ | cytosol | 2.7.1.48 | BN1711_RS05060 or BN1711_RS11435 | -
URIK13: cytidine kinase (dGTP:Cytidine) | Cytidine + dGTP => CMP + dGDP + H+ | cytosol | 2.7.1.48 | BN1711_RS05060 or BN1711_RS11435 | -
URIK14: cytidine kinase (dTTP:Cytidine) | Cytidine + dTTP => CMP + dTDP + H+ | cytosol | 2.7.1.48 | BN1711_RS05060 or BN1711_RS11435 | -
URIK2: uridine kinase (GTP:Uridine) | GTP + Uridine => GDP + H+ + UMP | cytosol | 2.7.1.48 | BN1711_RS05060 | -
URIK3: uridine kinase (ITP:Uridine) | ITP(3-) + Uridine => H+ + IDP(3-) + UMP | cytosol | 2.7.1.48 | BN1711_RS05060 | -
URIK4: uridine kinase (UTP:Uridine) | Uridine + UTP => H+ + UDP + UMP | cytosol | 2.7.1.48 | BN1711_RS05060 or BN1711_RS11435 | -
URIK5: uridine kinase (dCTP:Uridine) | dCTP + Uridine => dCDP + H+ + UMP | cytosol | 2.7.1.48 | BN1711_RS05060 or BN1711_RS11435 | -
URIK6: uridine kinase (dUTP:Uridine) | dUTP + Uridine => dUDP + H+ + UMP | cytosol | 2.7.1.48 | BN1711_RS05060 or BN1711_RS11435 | -
URIK7: uridine kinase (dATP:Uridine) | dATP + Uridine => dADP + H+ + UMP | cytosol | 2.7.1.48 | BN1711_RS05060 or BN1711_RS11435 | -
URIK8: uridine kinase (dGTP:Uridine) | dGTP + Uridine => dGDP + H+ + UMP | cytosol | 2.7.1.48 | BN1711_RS05060 or BN1711_RS11435 | -
URIK9: uridine kinase (dTTP:Uridine) | dTTP + Uridine => dTDP + H+ + UMP | cytosol | 2.7.1.48 | BN1711_RS05060 or BN1711_RS11435 | -

Genes: BN1711_RS02375, BN1711_RS02380, BN1711_RS11770, BN1711_RS02395, BN1711_RS02400, BN1711_RS02385, BN1711_RS09920, BN1711_RS02390, BN1711_RS02405, BN1711_RS05060, BN1711_RS11435